Flagellar assembly - Prevotella bivia
KEGG pathway pbiv02040
Organism: Prevotella bivia (Prokaryotes > Bacteria > Bacteroidota > Prevotella)
Projected from a reference pathway through KEGG orthologs, so not all of it need apply to this organism.
Class: Cellular Processes > Cell motility

Genes:
* QP022_02110: OmpA family protein [K02557]
* QP022_10300: RNA polymerase sigma factor RpoD/SigA [K03086]
* QP022_05830: sigma-70 family RNA polymerase sigma factor [K03086]
* QP022_07315: sigma-70 family RNA polymerase sigma factor [K03086]
* rpoN (QP022_03185): RNA polymerase factor sigma-54 [K03092]
